Glycolysis in Owenweeksia hongkongensis DSM 17368

Genome GCF_000236705.1 (Bacteroidota); 10 of 18 orthologous groups present.

- Pgi, Glucose-6-phosphate isomerase (COG0166; EC 5.3.1.9): OWEHO_RS12645 (WP_014202877.1, 329 aa), OWEHO_RS13615 (WP_014203069.1, 541 aa)
- PfkA, 6-phosphofructokinase, ATP- or PPi-dependent (COG0205; EC 2.7.1.11;EC 2.7.1.90): OWEHO_RS06550 (WP_014201684.1, 327 aa)
- RbsK, 6-phosphofructokinase, ribokinase family (COG0524; EC 2.7.1.11): OWEHO_RS10935 (WP_014202538.1, 346 aa), OWEHO_RS11825 (WP_174268277.1, 307 aa)
- FbaB, Fructose bisphosphate aldolase, class IA (COG1830; EC 4.1.2.13): OWEHO_RS07455 (WP_014201861.1, 353 aa)
- TpiA, Triosephosphate isomerase (COG0149; EC 5.3.1.1): OWEHO_RS16525 (WP_014203647.1, 256 aa)
- GapA, Glyceraldehyde-3-phosphate dehydrogenase (COG0057; EC 1.2.1.12): OWEHO_RS05015 (WP_041627452.1, 484 aa), OWEHO_RS06555 (WP_014201685.1, 330 aa), OWEHO_RS17320 (WP_014203802.1, 331 aa)
- Pgk, 3-phosphoglycerate kinase (COG0126; EC 2.7.2.3): OWEHO_RS11585 (WP_014202666.1, 396 aa)
- GpmI, Phosphoglycerate mutase, BPG-independent (COG0696; EC 5.4.2.12): OWEHO_RS15425 (WP_014203423.1, 503 aa)
- Eno, Enolase (COG0148; EC 4.2.1.11): OWEHO_RS15250 (WP_014203390.1, 429 aa)
- PykF, Pyruvate kinase (COG0469; EC 2.7.1.40): OWEHO_RS11625 (WP_014202674.1, 474 aa)
Not found in this genome: Glk (COG0837), Hxk (COG5026), OxdD (COG2140), Pfk2 (COG4809), Fba (COG0191), Fba1 (COG3588), GpmA (COG0588), ApgM (COG3635)
